# adma
Organism: Danio rerio

Receptors in cell-cell communication lists:
- calcr: listed by CellChatDB; CALCR signalling; secreted signaling; KEGG: mmu04080
- calcrlb: listed by CellChatDB; CALCR signalling; secreted signaling; KEGG: mmu04080